Thymidylate biosynthesis in Zunongwangia profunda SM-A87

Genome GCF_000023465.1 (Bacteroidota); 2 of 7 orthologous groups present.

- Dut, dUTP pyrophosphatase (dUTPase) (COG0756; EC 3.6.1.23): ZPR_RS00340 (WP_013069585.1, 144 aa)
  dUTP + H2O = dUMP + diphosphate + H(+)
- ThyA, Thymidylate synthase (COG0207; EC 2.1.1.45): ZPR_RS17355 (WP_013073059.1, 274 aa)
  dUMP + (6R)-5,10-methylene-5,6,7,8-tetrahydrofolate = 7,8-dihydrofolate + dTMP
Not found in this genome: NrdD (COG1328), Dcd (COG0717), Dut2 (COG4508), ThyX (COG1351), Tmk (COG0125)
